Acox3
Organism: Mus musculus (translated from human by orthology)
Evidence: text mining, prediction, high-throughput screens or automatic expansion of pathway diagrams; not curated as such by hand
Identifier: Q9EPL9
Protein name: Peroxisomal acyl-coenzyme A oxidase 3

Text-mined or predicted regulation:
- Prdm14 (PR domain zinc finger protein 14) regulates transcription of Acox3 [PAZAR, DoRothEA confidence D; PMID 20953172]
- Transcription factors without a cited paper, each regulates transcription of Acox3: Atf1 [HOCOMOCO, ReMap, DoRothEA confidence C]; Cebpa, Ctcf, Egr1, Fos, Foxa1, Gata2, Gata3, Hnf4a, Mitf, Stat1, Tfap2c [PAZAR, DoRothEA confidence D]; Ets1 [JASPAR, PAZAR, DoRothEA confidence C]; Kmt2b, Mxi1, Nfe2, Six5, Srf, Tgif2 [ReMap, DoRothEA confidence D]; Spi1 [HOCOMOCO, PAZAR, DoRothEA confidence C]